EMBL GEMs Actinopolyspora halophila DSM 43834: Exchange and demand reactions
Organism: Actinopolyspora halophila DSM 43834
157 reactions.

Boundary reactions, extracellular space, both ways: D-Glucose; H2O; 2-Dehydro-D-gluconate; H+; 2-Phosphoglycolate; 3,4-Dihydroxy-trans-cinnamate; 3 Hydroxyphenylacetic acid; L-alanine-D-glutamate-meso-2,6-diaminoheptanedioate; L-Alanine; Chloride; 5-Dehydro-D-gluconate; 5-Methylthio-D-ribose; Dextrin; Starch; L-Arabinose; Alpha-L-Arabinan (3 subunits); L Arabinitol; 4-Aminobutanoate; Acetaldehyde; N-Acetyl-D-glucosamine; Choline; Phosphate; R Acetoin; Acetyl-cystine-bimane; Adenosine; Inosine; Ammonium; 2-Oxoglutarate; L-Malate; D-Alanyl-D-alanine; L-Asparagine; L-Cysteine; D-Alanine; L-Glutamine; Glycine; L-Threonine; L-Arginine; Cys-Gly; Maltose; N-Acetyl-D-glucosamine(anhydrous)N-Acetylmuramic acid; D Arabinose; Fe3+; L-Lysine; Ornithine; L-Aspartate; L-Phenylalanine; Arsenite; Arsenate; Potassium; L-Proline; Beta-Alanine; Cellobiose; Bimane; Benzyl alcohol; Benzoate; Calcium; Catechol; Choline sulfate; Citrate; Magnesium; Mn2+; Co2+; Zinc; Succinate; Formate; CO2; Cytosine; Cu2+; Cyanate; O2; L-Glutamate; Cytidine; Diacetyl; Deoxyadenosine; Decanoate (n-C10:0); Deoxycytidine; 2-Dehydro-3-deoxy-D-gluconate; D-Lactate; Deoxyribose; D-Serine; D-Galacturonate; Hexadecenoate (n-C16:1); Ethanolamine; Fe2+; Enterochelin; Fe-enterobactin; Ferulate; D-Fructose; Fumarate; Sn-Glycero-3-phosphoethanolamine; Glycerophosphoglycerol; D-Galactose; D-Glucosamine; Reduced glutathione; D-Gluconate; D Gluconate; D-Glucarate; D-Glucuronate; Beta-1,3/1,4-glucan (Barley, n=6, Glc beta1->3,4 Glc); Beta-1,3/1,4-glucan (Barley, n=4, Glc beta1->3,4 Glc); D-Glyceraldehyde; Glycine betaine; Glycolate; Glycerol; Guanosine; Guanine; Hydrogen sulfide; Protoheme; Hexanesulfonate; L-Histidine; 4-Hydroxyphenylacetate; Hypoxanthine; Taurine; Isocitrate; L-Idonate; Myo-Inositol; Alpha L Arabinan; Lactose; L-Lactate; Laminaribiose; Laminarin (n=30 repeat units, beta -1,3 glc); D-Malate; Maltoheptaose; L-Methionine; Nitrite; Uridine; Undecaprenyl diphosphate galactose-rhamnose-mannose-abequose-acetyl; Octanoate (n-C8:0); Phenylacetic acid; Phthiocerol dimycocerosate A (Mtb); (R)-Pantothenate; Propionate (n-C3:0); L-Prolinylglycine; Sulfate; Urate; L-Tryptophan; L-Tyrosine; Raffinose; Spermidine; Urea; D-Ribose; L-Rhamnose; Salmochelin-S4; D-Sorbitol; Shikimate; Trans 4 Hydroxycinnamate; L-tartrate; Thymidine; Trehalose; Uracil.

Boundary reactions, extracellular space, both ways: Xanthine; Xanthosine; Xylotriose; D-Xylose; Xylobiose.

Boundary reactions, cytosol, leaves the system: 4-Hydroxy-benzyl alcohol; Siroheme.